Lanosterol biosynthesis in Pichia membranifaciens NRRL Y-2026

Class: Terpene metabolism. Proteins placed by automatic annotation (unreviewed entries).

Sub-pathway: lanosterol from farnesyl diphosphate
Step 1 of 3: squalene synthase (EC 2.5.1.21). Genes: PICMEDRAFT_16396 (A0A1E3NK78)
  2 (2E,6E)-farnesyl diphosphate + NADPH + H(+) = squalene + 2 diphosphate + NADP(+) [RHEA:32295]
  2 (2E,6E)-farnesyl diphosphate + NADH + H(+) = squalene + 2 diphosphate + NAD(+) [RHEA:32299]
Step 2 of 3: squalene monooxygenase (EC 1.14.14.17). Genes: PICMEDRAFT_70790 (A0A1E3NT35)
  squalene + reduced [NADPH--hemoprotein reductase] + O2 = (S)-2,3-epoxysqualene + oxidized [NADPH--hemoprotein reductase] + H2O + H(+) [RHEA:25282]
